# Oxidative phosphorylation - Cereibacter sphaeroides KD131
KEGG pathway rsk00190
Organism: Cereibacter sphaeroides KD131 (Prokaryotes > Bacteria > Alphaproteobacteria > Cereibacter)
Derived from the reference map by orthology, which does not show that the pathway is active here.
Class: Metabolism > Energy metabolism

## Reactions
* Succinate + Quinone => Fumarate + Hydroquinone. Quinone + Succinate <=> Hydroquinone + Fumarate (R02164, EC 1.3.5.1). Catalysed by succinate dehydrogenase flavoprotein subunit: RSKD131_2368; succinate dehydrogenase iron-sulfur subunit: RSKD131_2371; succinate dehydrogenase cytochrome b subunit: RSKD131_2366; succinate dehydrogenase membrane anchor subunit: RSKD131_2367; succinate dehydrogenase flavoprotein subunit: RSKD131_3319; succinate dehydrogenase iron-sulfur subunit: RSKD131_3322; succinate dehydrogenase subunit C: RSKD131_3321; succinate dehydrogenase subunit D: RSKD131_3320.
* Ubiquinone + NADH + H+ => Ubiquinol + NAD+. Ubiquinone + NADH + H+ + 4 H+ <=> Ubiquinol + NAD+ + 4 H+ (R11945, EC 7.1.1.2). Catalysed by NADH-quinone oxidoreductase subunit A: RSKD131_0827, RSKD131_1416; NADH-quinone oxidoreductase subunit B: RSKD131_0828, RSKD131_1417; NADH-quinone oxidoreductase subunit C: RSKD131_0829; NADH-quinone oxidoreductase subunit D: RSKD131_0830; NADH-quinone oxidoreductase subunit E: RSKD131_0831, RSKD131_1419; NADH-quinone oxidoreductase subunit F: RSKD131_0833, RSKD131_1420; NADH-quinone oxidoreductase subunit G: RSKD131_0835, RSKD131_1421; NADH-quinone oxidoreductase subunit H: RSKD131_0837, RSKD131_1423; NADH-quinone oxidoreductase subunit I: RSKD131_0838, RSKD131_1424; NADH-quinone oxidoreductase subunit J: RSKD131_0840, RSKD131_1425; NADH-quinone oxidoreductase subunit K: RSKD131_0841, RSKD131_1426; NADH-quinone oxidoreductase subunit L: RSKD131_0842, RSKD131_1427; NADH-quinone oxidoreductase subunit M: RSKD131_0843, RSKD131_1428; NADH-quinone oxidoreductase subunit N: RSKD131_0844, RSKD131_1429; NADH-quinone oxidoreductase subunit C/D: RSKD131_1418.

## Other genes on the map
* RSKD131_3942: Cyclic nucleotide-regulated FAD-dependent pyridine nucleotide-disulphide oxidoreductase [K03885; EC 1.6.5.9]
* RSKD131_2794: Ubiquinol-cytochrome c reductase iron-sulfur subunit [K00411; EC 7.1.1.8]
* RSKD131_2793: Cytochrome b [K00412]
* RSKD131_2792: Cytochrome c1 precursor [K00413]
* RSKD131_0133: Protoheme IX farnesyltransferase [K02257; EC 2.5.1.141]
* RSKD131_0136: Cytochrome c oxidase, subunit III [K02276; EC 7.1.1.9]
* RSKD131_0188: Cytochrome c oxidase subunit 1 [K02274; EC 7.1.1.9]
* RSKD131_1434: Cytochrome-c oxidase [K15408; EC 7.1.1.9]
* RSKD131_3275: Quinol oxidase subunit I [K15408; EC 7.1.1.9]
* RSKD131_0132: Cytochrome c oxidase subunit 2 precursor [K02275; EC 7.1.1.9]
* RSKD131_1435: Cytochrome c, monoheme precursor [K02275; EC 7.1.1.9]
* RSKD131_0135: Cytochrome c oxidase assembly protein ctaG [K02258]
* RSKD131_3157: Heme A synthase [K02259; EC 1.17.99.9]
* RSKD131_2054: Cbb3-type cytochrome oxidase CcoN subunit [K00404; EC 7.1.1.9]
* RSKD131_2053: Cbb3-type cytochrome c oxidase CcoO subunit [K00405]
* RSKD131_2052: Cbb3-type cytochrome oxidase component [K00407]
* RSKD131_2051: Cbb3-type cytochrome c oxidase CcoP subunit [K00406]
* RSKD131_3276: Quinol oxidase subunit II [K02826; EC 7.1.1.5]
* RSKD131_3390: Quinol oxidase subunit I QxtA [K00425; EC 7.1.1.7]
* RSKD131_3389: Quinol oxidase subunit II QxtB [K00426; EC 7.1.1.7]
* RSKD131_0889: Cytochrome c, class I precursor [K08738]
* RSKD131_1623: Cytochrome c2 precursor CycA [K08738]
* RSKD131_2063: Cytochrome c-type cyt cy [K08738]
* RSKD131_0619: ATP synthase subunit alpha [K02111; EC 7.1.2.2, 7.2.2.1]
* RSKD131_4521: ATP synthase F1, alpha subunit [K02111; EC 7.1.2.2, 7.2.2.1]
* RSKD131_0621: ATP synthase subunit beta [K02112; EC 7.1.2.2, 7.2.2.1]
* RSKD131_4528: ATP synthase F1, beta subunit [K02112; EC 7.1.2.2, 7.2.2.1]
* RSKD131_0620: ATP synthase gamma chain [K02115]
* RSKD131_4519: H+-transporting two-sector ATPase, gamma subunit [K02115]
* RSKD131_0618: ATP synthase F1, delta subunit [K02113]
* RSKD131_0622: ATP synthase epsilon chain 1 [K02114]
* RSKD131_4527: ATP synthase F1, epsilon subunit [K02114]
* RSKD131_2432: ATP synthase A chain [K02108]
* RSKD131_4524: H+-transporting two-sector ATPase, A subunit [K02108]
* RSKD131_2429: FoF1 ATP synthase, subunit B [K02109]
* RSKD131_2430: H+-transporting two-sector ATPase, B/B' subunit [K02109]
* RSKD131_4522: H+-transporting two-sector ATPase, B/B' subunit [K02109]
* RSKD131_2431: H+-transporting two-sector ATPase, C subunit [K02110]
* RSKD131_4523: ATP synthase F0, C subunit [K02110]
* RSKD131_0629: Inorganic diphosphatase [K15986; EC 3.6.1.1]
* RSKD131_2142: Polyphosphate kinase [K00937; EC 2.7.4.1]
* RSKD131_1320: Hypothetical Protein [K22468; EC 2.7.4.34]
* RSKD131_2129: Hypothetical Protein [K22468; EC 2.7.4.34]

## Modules complete in this genome
* Fumarate reductase, prokaryotes (M00150)
* Cytochrome c oxidase, cbb3-type (M00156)
* NADH:quinone oxidoreductase, prokaryotes (M00144)
* Succinate dehydrogenase, prokaryotes (M00149)
* Cytochrome bc1 complex respiratory unit (M00151)
* Cytochrome c oxidase, prokaryotes (M00155)
* F-type ATPase, prokaryotes and chloroplasts (M00157)
